# Cell cycle organisation > cell cycle control > cyclin-dependent regulation > cyclin activities > cyclin (CYCB)

Organism: Carica papaya
Source: MapMan bin assignment (PLAZA 5.0)

Genes assigned to this bin (4):
- Cpa.g.sc32.79
- Cpa.g.sc535.3
- Cpa.g.sc55.187
- Cpa.g.sc92.73

Identifier: 13.1.1.1.2
Parent bin: Cell cycle organisation > cell cycle control > cyclin-dependent regulation > cyclin activities
